# O-Antigen nucleotide sugar biosynthesis - Actinomyces sp. Chiba101
KEGG pathway actc00541
Organism: Actinomyces sp. Chiba101 (Prokaryotes > Bacteria > Actinomycetota > Actinomyces)
Projected from a reference pathway through KEGG orthologs, so not all of it need apply to this organism.
Class: Metabolism > Glycan biosynthesis and metabolism

dTDP-L-Rha biosynthesis, Glc-1P => dTDP-L-Rha (module M00793, complete in this genome)
1. D-Glucose 1-phosphate => dTDP-glucose. dTTP + D-Glucose 1-phosphate <=> Diphosphate + dTDP-glucose (R02328, EC 2.7.7.24). Catalysed by glucose-1-phosphate thymidylyltransferase: CHIBA101_1944.
2. dTDP-glucose => dTDP-4-oxo-6-deoxy-D-glucose. dTDP-glucose <=> dTDP-4-oxo-6-deoxy-D-glucose + H2O (R06513, EC 4.2.1.46). Catalysed by dTDP-glucose 4,6-dehydratase: CHIBA101_1972.
3. dTDP-4-oxo-6-deoxy-D-glucose <=> dTDP-4-dehydro-beta-L-rhamnose (R06514, EC 5.1.3.13). Catalysed by dTDP-4-dehydrorhamnose 3,5-epimerase/reductase: CHIBA101_1963.
4. dTDP-4-dehydro-beta-L-rhamnose => dTDP-L-rhamnose. dTDP-L-rhamnose + NADP+ <=> dTDP-4-dehydro-beta-L-rhamnose + NADPH + H+ (R02777, EC 1.1.1.133). Catalysed by dTDP-4-dehydrorhamnose 3,5-epimerase/reductase: CHIBA101_1963.

UDP-ManNAcA biosynthesis, UDP-GlcNAc => UDP-ManNAcA (module M01014, complete in this genome)
1. UDP-N-acetyl-alpha-D-glucosamine <=> UDP-N-acetyl-D-mannosamine (R00420, EC 5.1.3.14). Catalysed by UDP-N-acetylglucosamine 2-epimerase (non-hydrolysing): CHIBA101_1004, CHIBA101_1979.
2. UDP-N-acetyl-D-mannosamine => UDP-N-acetyl-D-mannosaminouronate. UDP-N-acetyl-D-mannosamine + 2 NAD+ + H2O <=> UDP-N-acetyl-D-mannosaminouronate + 2 NADH + 2 H+ (R03317, EC 1.1.1.336). Catalysed by UDP-N-acetyl-D-mannosaminuronic acid dehydrogenase: CHIBA101_1702.

Further reactions
- UDP-glucose => UDP-glucuronate. UDP-glucose + H2O + 2 NAD+ <=> UDP-glucuronate + 2 NADH + 2 H+ (R00286, EC 1.1.1.22). Catalysed by UDPglucose 6-dehydrogenase: CHIBA101_1730.
- UDP-2-acetamido-3-amino-2,3-dideoxy-alpha-D-glucuronate => UDP-2,3-diacetamido-2,3-dideoxy-alpha-D-glucuronate. Acetyl-CoA + UDP-2-acetamido-3-amino-2,3-dideoxy-alpha-D-glucuronate <=> CoA + UDP-2,3-diacetamido-2,3-dideoxy-alpha-D-glucuronate (R10100, EC 2.3.1.201). Catalysed by UDP-2-acetamido-3-amino-2,3-dideoxy-glucuronate N-acetyltransferase: CHIBA101_1989.
- D-Mannose 1-phosphate <=> GDP-mannose. GTP + D-Mannose 1-phosphate <=> Diphosphate + GDP-mannose (R00885, EC 2.7.7.13). Catalysed by mannose-1-phosphate guanylyltransferase: CHIBA101_0740.
- D-Glucose 1-phosphate <=> UDP-glucose. UTP + D-Glucose 1-phosphate <=> Diphosphate + UDP-glucose (R00289, EC 2.7.7.9). Catalysed by UTP--glucose-1-phosphate uridylyltransferase: CHIBA101_1190.
- N-Acetyl-alpha-D-glucosamine 1-phosphate => UDP-N-acetyl-alpha-D-glucosamine. UTP + N-Acetyl-alpha-D-glucosamine 1-phosphate <=> Diphosphate + UDP-N-acetyl-alpha-D-glucosamine (R00416, EC 2.7.7.23). Catalysed by bifunctional UDP-N-acetylglucosamine pyrophosphorylase / glucosamine-1-phosphate N-acetyltransferase: CHIBA101_2148.

Modules complete in this genome
- dTDP-L-Rha biosynthesis, Glc-1P => dTDP-L-Rha (M00793)
- UDP-ManNAcA biosynthesis, UDP-GlcNAc => UDP-ManNAcA (M01014)
